Organism: Geobacillus subterraneus. Proteins placed by automatic annotation (unreviewed entries).

Sub-pathway: UMP from uracil
Step 1 of 1: uracil phosphoribosyltransferase (EC 2.4.2.9). Genes: upp (GsuE55_27100, A0A679FUF6)
  UMP + diphosphate = 5-phospho-alpha-D-ribose 1-diphosphate + uracil [RHEA:13017]

Sub-pathway: UMP from uridine
Step 1 of 1: uridine/cytidine kinase (EC 2.7.1.48). Genes: udk (GsuE55_03250, A0A679FH00)
  cytidine + ATP = CMP + ADP + H(+) [RHEA:24674]
  uridine + ATP = UMP + ADP + H(+) [RHEA:16825]

Pathway: UMP biosynthesis via salvage pathway (pyrimidine metabolism) in Geobacillus subterraneus.
